Lysine degradation - Aeromonas rivipollensis
KEGG pathway arv00310
Organism: Aeromonas rivipollensis (Prokaryotes > Bacteria > other Gammaproteobacteria > Aeromonas)
Genes are placed on KEGG's reference pathway by orthology. The organism may not use every step.
Class: Metabolism > Amino acid metabolism

## Reactions
5-Aminopentanoate <=> 5-Oxopentanoate. 5-Aminopentanoate + 2-Oxoglutarate <=> 5-Oxopentanoate + L-Glutamate (R02274, EC 2.6.1.48). Catalysed by 4-aminobutyrate aminotransferase / (S)-3-amino-2-methylpropionate transaminase / 5-aminovalerate transaminase: gabT (C7N77_10030).
5-Oxopentanoate <=> Glutarate. 5-Oxopentanoate + NAD+ + H2O <=> Glutarate + NADH + H+ (R02401, EC 1.2.1.20). Catalysed by succinate-semialdehyde dehydrogenase / glutarate-semialdehyde dehydrogenase: C7N77_10035.
Crotonoyl-CoA => (S)-3-Hydroxybutanoyl-CoA. (S)-3-Hydroxybutanoyl-CoA <=> Crotonoyl-CoA + H2O (R03026, EC 4.2.1.17). Catalysed by 3-hydroxyacyl-CoA dehydrogenase / enoyl-CoA hydratase / 3-hydroxybutyryl-CoA epimerase: fadJ (C7N77_14655); 3-hydroxyacyl-CoA dehydrogenase / enoyl-CoA hydratase / 3-hydroxybutyryl-CoA epimerase / enoyl-CoA isomerase: fadB (C7N77_04670).
(S)-3-Hydroxybutanoyl-CoA <=> Acetoacetyl-CoA. (S)-3-Hydroxybutanoyl-CoA + NAD+ <=> Acetoacetyl-CoA + NADH + H+ (R01975, EC 1.1.1.35). Catalysed by 3-hydroxyacyl-CoA dehydrogenase / enoyl-CoA hydratase / 3-hydroxybutyryl-CoA epimerase: fadJ; 3-hydroxyacyl-CoA dehydrogenase / enoyl-CoA hydratase / 3-hydroxybutyryl-CoA epimerase / enoyl-CoA isomerase: fadB.
Acetoacetyl-CoA => Acetyl-CoA. 2 Acetyl-CoA <=> CoA + Acetoacetyl-CoA (R00238, EC 2.3.1.9). Catalysed by acetyl-CoA C-acetyltransferase: C7N77_14725.
L-Lysine <=> D-Lysine (R00460, EC 5.1.1.10). Catalysed by amino-acid racemase: C7N77_00365; amino-acid racemase: alr (C7N77_16915).
(R)-2-Hydroxyglutarate <=> 2-Oxoglutarate (R13036, EC 1.1.-.-). Catalysed by (R)-2-hydroxyglutarate dehydrogenase: C7N77_12405.
[Dihydrolipoyllysine-residue succinyltransferase] S-glutaryldihydrolipoyllysine => Glutaryl-CoA. Glutaryl-CoA + Enzyme N6-(dihydrolipoyl)lysine <=> CoA + [Dihydrolipoyllysine-residue succinyltransferase] S-glutaryldihydrolipoyllysine (R02571, EC 2.3.1.61). Catalysed by 2-oxoglutarate dehydrogenase E2 component (dihydrolipoamide succinyltransferase): C7N77_15715.
Enzyme N6-(dihydrolipoyl)lysine => Enzyme N6-(lipoyl)lysine. Enzyme N6-(dihydrolipoyl)lysine + NAD+ <=> Enzyme N6-(lipoyl)lysine + NADH + H+ (R07618, EC 1.8.1.4). Catalysed by dihydrolipoyl dehydrogenase: lpdA (C7N77_06445).
5-Aminopentanal => 5-Aminopentanoate. 5-Aminopentanal + NAD+ + H2O <=> 5-Aminopentanoate + NADH + H+ (R12215, EC 1.2.1.19). Catalysed by aminobutyraldehyde dehydrogenase: C7N77_06735.

## Compounds on the reference map, across all species
Acetyl-CoA; 2-Oxoglutarate; Glycine; Succinate; L-Lysine; Thiamin diphosphate; Butanoyl-CoA; Acetoacetate; 2-Oxoadipate; Acetoacetyl-CoA; L-Pipecolate; 5-Aminopentanoate; N6-(L-1,3-Dicarboxypropyl)-L-lysine; (S)-2,3,4,5-Tetrahydropyridine-2-carboxylate; Carnitine; Glutarate; Glutaryl-CoA; D-Lysine; Crotonoyl-CoA; L-2-Aminoadipate; 5-Aminopentanamide; (R)-2-Hydroxyglutarate; (3S)-3,6-Diaminohexanoate; (S)-3-Hydroxybutanoyl-CoA; 4-Trimethylammoniobutanal; 4-Trimethylammoniobutanoate; (3S,5S)-3,5-Diaminohexanoate; Procollagen 5-hydroxy-L-lysine; (3S)-3-Hydroxy-N6,N6,N6-trimethyl-L-lysine; Cadaverine; Protein lysine; N6-Acetyl-L-lysine; 5-Acetamidopentanoate; (S)-2-Hydroxyglutarate; 6-Amino-2-oxohexanoate; 5-Oxopentanoate; 5-Phosphooxy-L-lysine; (S)-5-Amino-3-oxohexanoic acid; N6,N6,N6-Trimethyl-L-lysine; D-Lysopine; L-2-Aminoadipate 6-semialdehyde; Delta1-Piperideine-2-carboxylate; 5-(D-Galactosyloxy)-L-lysine-procollagen; (2R,5S)-2,5-Diaminohexanoate; L-3-Aminobutyryl-CoA; Protein N6-methyl-L-lysine; Protein N6,N6-dimethyl-L-lysine; Protein N6,N6,N6-trimethyl-L-lysine; 6-Acetamido-2-oxohexanoate; 2-Amino-5-oxohexanoate; [Dihydrolipoyllysine-residue succinyltransferase] S-glutaryldihydrolipoyllysine; 5-Aminopentanal; Enzyme N6-(lipoyl)lysine; Enzyme N6-(dihydrolipoyl)lysine; L-Hydroxylysine; 4-Carboxy-1-hydroxybutyryl-ThPP

## Related pathways
Citrate cycle (TCA cycle); Lysine biosynthesis; Biotin metabolism
